Organism: Musa acuminata
Source: MapMan bin assignment (PLAZA 5.0)

Genes assigned to this bin (5):
Ma02_g14850, Ma07_g01120, Ma04_g29520, Ma07_g09790, Ma10_g27010

MapMan bin: Phytohormone action > auxin > transport > polar auxin transport > regulatory kinase (PINOID)
Identifier: 11.2.4.1.2
Parent bin: Phytohormone action > auxin > transport > polar auxin transport
